Organism: Lodderomyces elongisporus NRRL YB-4239. Proteins placed by automatic annotation (unreviewed entries).

Sub-pathway: 4-aminobenzoate from chorismate
Step 1 of 2: aminodeoxychorismate synthase (EC 2.6.1.85). Genes: LELG_04457 (A5E4B8)
  chorismate + L-glutamine = 4-amino-4-deoxychorismate + L-glutamate [RHEA:11672]

Sub-pathway: 7,8-dihydrofolate from 2-amino-4-hydroxy-6-hydroxymethyl-7,8-dihydropteridine diphosphate and 4-aminobenzoate
Step 1 of 2: dihydropteroate synthase (EC 2.5.1.15); 2-amino-4-hydroxy-6-hydroxymethyldihydropteridine diphosphokinase (EC 2.7.6.3). Genes: LELG_03772 (A5E2D5)
  (7,8-dihydropterin-6-yl)methyl diphosphate + 4-aminobenzoate = 7,8-dihydropteroate + diphosphate [RHEA:19949]
  6-hydroxymethyl-7,8-dihydropterin + ATP = (7,8-dihydropterin-6-yl)methyl diphosphate + AMP + H(+) [RHEA:11412]

Not placed at a step:
Other members. Genes: LELG_05210 (A5E6H1)

Pathway: tetrahydrofolate biosynthesis (cofactor biosynthesis) in Lodderomyces elongisporus NRRL YB-4239.
